Organism: Canis lupus familiaris

Receptors in cell-cell communication lists:
- [this ligand]: listed by ConnectomeDB2025; inferred from the human pair; PMID 17618280

Ligand: CELSR3